Purine catabolism in Odoribacter laneus YIT 12061
Subsystem of AGORA2 Odoribacter laneus YIT 12061, a genome-scale metabolic model of Odoribacter laneus YIT 12061, version 2.01. It holds 9 reactions and 7 genes.
Reactions are grouped by the subsystem they have in other AGORA2 strains.

1. 5aizc decarboxylase (5AIZCDC), EC 4.1.1.21
   5-amino-1-(5-phospho-D-ribosyl)imidazole-4-carboxylate + H+ => 5-amino-1-(5-phospho-D-ribosyl)imidazole + CO2  (cytoplasm)
   Genes: (g.27487.CDS.1665 and unknown gene) or g.27487.CDS.1665
   MetaNetX MNXR81638

2. 5-Nucleotidase (IMP) (NTD11), EC 3.1.3.5, 3.1.3.99
   H2O + IMP => Inosine + phosphate  (cytoplasm)
   Genes: g.27487.CDS.345 or g.27487.CDS.3218
   Rhea 27721; KEGG R01126; MetaNetX MNXR102030

3. Purine-Nucleoside Phosphorylase (Inosine) (PUNP5), EC 2.4.2.1, 2.4.2.15
   Inosine + phosphate <=> Hypoxanthine + alpha-D-Ribose 1-phosphate  (cytoplasm)
   Genes: g.27487.CDS.2187 or g.27487.CDS.3034
   Rhea 27649; KEGG R01863; MetaNetX MNXR103347

4. Purine-Nucleoside Phosphorylase (Deoxyinosine) (PUNP6), EC 2.4.2.1, 2.4.2.4
   Deoxyinosine + phosphate <=> 2-Deoxy-D-ribose 1-phosphate + Hypoxanthine  (cytoplasm)
   Genes: g.27487.CDS.2187 or g.27487.CDS.3034
   Rhea 27753; KEGG R02748; MetaNetX MNXR103348

5. Purine-Nucleoside Phosphorylase (Deoxyadenosine) (PUNP2), EC 2.4.2.1
   2-deoxyadenosine + phosphate <=> 2-Deoxy-D-ribose 1-phosphate + Adenine  (cytoplasm)
   Genes: g.27487.CDS.2187 or g.27487.CDS.3034
   Rhea 27745; KEGG R02557; MetaNetX MNXR103344

6. Purine-Nucleoside Phosphorylase (Deoxyguanosine) (PUNP4), EC 2.4.2.1, 2.4.2.4
   Deoxyguanosine + phosphate <=> 2-Deoxy-D-ribose 1-phosphate + Guanine  (cytoplasm)
   Genes: g.27487.CDS.2187 or g.27487.CDS.3034
   Rhea 27741; KEGG R01969; MetaNetX MNXR103346

7. Guanine Deaminase (GUAD), EC 3.5.4.3
   Guanine + H2O + H+ => Ammonium + Xanthine  (cytoplasm)
   Genes: g.27487.CDS.1306
   Rhea 14668; KEGG R01676; MetaNetX MNXR100464

8. xanthine phosphoribosyltransferase (XPPT), EC 2.4.2.22, 2.4.2.8
   5-Phospho-alpha-D-ribose 1-diphosphate + Xanthine => Diphosphate + Xanthosine 5-phosphate  (cytoplasm)
   Genes: 742817.3.393.peg
   KEGG R02142; MetaNetX MNXR105243

9. Purine-Nucleoside Phosphorylase (Guanosine) (PUNP3), EC 2.4.2.1, 2.4.2.15
   Guanosine + phosphate <=> Guanine + alpha-D-Ribose 1-phosphate  (cytoplasm)
   Genes: g.27487.CDS.3034 or g.27487.CDS.2187
   Rhea 13236; KEGG R02147; MetaNetX MNXR103345